L-asparagine biosynthesis in Temnothorax longispinosus

Class: Amino-acid biosynthesis. Proteins placed by automatic annotation (unreviewed entries).

Sub-pathway: L-asparagine from L-aspartate (L-Gln route)
Step 1 of 1: asparagine synthase (glutamine-hydrolyzing) (EC 6.3.5.4). Genes: DBV15_03669 (A0A4S2KF30)
  L-aspartate + L-glutamine + ATP + H2O = L-asparagine + L-glutamate + AMP + diphosphate + H(+) [RHEA:12228]
